Pathway: Mismatch repair - Methanoculleus receptaculi
KEGG pathway mrc03430
Organism: Methanoculleus receptaculi (Prokaryotes > Archaea > Methanobacteriota > Methanoculleus)
The steps and any description are KEGG's general ones. This genome's genes are matched to them by orthology.
Class: Genetic Information Processing > Replication and repair

DNA mismatch repair (MMR) is a highly conserved biological pathway that plays a key role in maintaining genomic stability. MMR corrects DNA mismatches generated during DNA replication, thereby preventing mutations from becoming permanent in dividing cells. MMR also suppresses homologous recombination and was recently shown to play a role in DNA damage signaling. Defects in MMR are associated with genome-wide instability, predisposition to certain types of cancer including HNPCC, resistance to certain chemotherapeutic agents, and abnormalities in meiosis and sterility in mammalian systems. The Escherichia coli MMR pathway has been extensively studied and is well characterized. In E. coli, the mismatch-activated MutS-MutL-ATP complex licenses MutH to incise the nearest unmethylated GATC sequence. UvrD and an exonuclease generate a gap. This gap is filled by pol III and DNA ligase. The GATC sites are then methylated by Dam. Several human MMR proteins have been identified based on their homology to E. coli MMR proteins. These include human homologs of MutS and MutL. Although E. coli MutS and MutL proteins are homodimers, human MutS and MutL homologs are heterodimers. The role of hemimethylated dGATC sites as a signal for strand discrimination is not conserved from E. coli to human. Human MMR is presumed to be nick-directed in vivo, and is thought to discriminate daughter and template strands using a strand-specific nick.

## Genes
  mutS (R6Y96_00110): DNA mismatch repair protein MutS [K03555]
  mutL (R6Y96_00115): DNA mismatch repair endonuclease MutL [K03572]
  xseA (R6Y96_00235): exodeoxyribonuclease VII large subunit [K03601; EC 3.1.11.6]
  xseB (R6Y96_00240): exodeoxyribonuclease VII small subunit [K03602; EC 3.1.11.6]
  R6Y96_05055: DHH family phosphoesterase [K07462; EC 3.1.-.-]
  R6Y96_04365: DNA adenine methylase [K06223; EC 2.1.1.72]
  R6Y96_06880: DNA polymerase sliding clamp [K04802]
  R6Y96_04220: ATP-dependent DNA ligase [K10747; EC 6.5.1.1, 6.5.1.6, 6.5.1.7]
